Organism: Lentilactobacillus buchneri subsp. silagei CD034. Proteins placed by automatic annotation (unreviewed entries).

Other members. Genes: mvk (LBUCD034_1203, J9W121), mvaK (LBUCD034_1201, J9W7P6)

Pathway: isopentenyl diphosphate biosynthesis via mevalonate pathway (isoprenoid biosynthesis) in Lentilactobacillus buchneri subsp. silagei CD034.
